RNA processing > RNA export
Physcomitrium patens, MapMan bin assignment (MapMan store resource 542)

Identifier: 16.3
Parent bin: RNA processing
Child terms with annotated genes: RNA processing > RNA export > receptor-mediated nuclear transport (8); RNA processing > RNA export > TREX/THO ribonucleoparticle (RNP) trafficking complex (14); RNA processing > RNA export > TREX-2 ribonucleoparticle (RNP) trafficking complex (10); RNA processing > RNA export > mRNA export regulation (4)

RNA processing > RNA export > receptor-mediated nuclear transport (8):
pp3c10_2240v3.1, pp3c11_26800v3.1, pp3c12_21910v3.1, pp3c17_11470v3.1, pp3c5_6600v3.1, pp3c6_18600v3.1, pp3c7_3740v3.1, pp3c8_11540v3.1

RNA processing > RNA export > TREX/THO ribonucleoparticle (RNP) trafficking complex (14):
pp3c11_17570v3.1 pp3c11_18660v3.1 pp3c11_18810v3.1 pp3c15_15290v3.1 pp3c15_21620v3.1 pp3c15_8550v3.1 pp3c16_21370v3.1 pp3c25_13340v3.1 pp3c2_4660v3.1 pp3c5_27300v3.1 pp3c5_4070v3.1 pp3c6_2570v3.1 pp3c7_25670v3.1 pp3c7_5890v3.1

RNA processing > RNA export > TREX-2 ribonucleoparticle (RNP) trafficking complex (10):
pp3c12_14390v3.1, pp3c17_12810v3.1, pp3c19_5190v3.1, pp3c1_11990v3.1, pp3c21_2030v3.1, pp3c21_21490v3.1, pp3c2_24860v3.1, pp3c3_29590v3.1, pp3c3_34260v3.1, pp3c4_1800v3.1

RNA processing > RNA export > mRNA export regulation (4):
- pp3c2_24110v3.1
- pp3c13_12950v3.1
- pp3c7_14910v3.1
- pp3c9_21420v3.1
